Phospholipid metabolism in Rarobacter faecitabidus

Class: Lipid metabolism. Proteins placed by automatic annotation (unreviewed entries).

Other members. Genes: FB461_0889 (A0A542ZVJ6), FB461_1159 (A0A542ZWT1)
